D-Amino acid metabolism - Sulfurovum lithotrophicum
KEGG pathway slh00470
Organism: Sulfurovum lithotrophicum (Prokaryotes > Bacteria > Campylobacterota > Sulfurovum)
Projected from a reference pathway through KEGG orthologs, so not all of it need apply to this organism.
Class: Metabolism > Metabolism of other amino acids

## Reactions
* L-Alanine <=> D-Alanine (R00401, EC 5.1.1.1). Catalysed by alanine racemase: YH65_01620.
* D-Alanine => D-Alanyl-D-alanine. ATP + 2 D-Alanine <=> ADP + Orthophosphate + D-Alanyl-D-alanine (R01150, EC 6.3.2.4). Catalysed by D-alanine-D-alanine ligase: YH65_10170.
* D-Glutamine => D-Glutamate. D-Glutamine + H2O <=> D-Glutamate + Ammonia (R01579, EC 3.5.1.2). Catalysed by phosphoribosylformylglycinamidine synthase subunit PurQ / glutaminase: YH65_05360.
* D-Glutamate => UDP-N-acetylmuramoyl-L-alanyl-D-glutamate. ATP + UDP-N-acetylmuramoyl-L-alanine + D-Glutamate <=> ADP + Orthophosphate + UDP-N-acetylmuramoyl-L-alanyl-D-glutamate (R02783, EC 6.3.2.9). Catalysed by UDP-N-acetylmuramoylalanine--D-glutamate ligase: murD (YH65_00655).
* N-Acetyl-D-glutamate <=> N-Acetyl-L-glutamate (R13097, EC 5.1.1.25). Catalysed by L-Ala-D/L-Glu epimerase / N-acetyl-D-glutamate racemase: YH65_05720.
* L-Glutamate <=> D-Glutamate (R00260, EC 5.1.1.3). Catalysed by glutamate racemase: YH65_02440.
* LL-2,6-Diaminoheptanedioate <=> meso-2,6-Diaminoheptanedioate (R02735, EC 5.1.1.7). Catalysed by diaminopimelate epimerase: YH65_10965.
* meso-2,6-Diaminoheptanedioate => L-Lysine. meso-2,6-Diaminoheptanedioate <=> L-Lysine + CO2 (R00451, EC 4.1.1.20). Catalysed by diaminopimelate decarboxylase: YH65_01880, YH65_02605.
